# Degradation of flavonoids - Turicibacter bilis
KEGG pathway tbb00946
Organism: Turicibacter bilis (Prokaryotes > Bacteria > other Bacillota > Turicibacter)
The steps and any description are KEGG's general ones. This genome's genes are matched to them by orthology.
Class: Metabolism > Biosynthesis of other secondary metabolites

Flavonoids are polyphenolic compounds with the C6-C3-C6 skeleton structure. Natural flavonoids, including their O-glycoside and C-glycoside forms, are synthesized as plant secondary metabolites and thus ubiquitously found in foods of plant origin. Because of the potential health benefits of dietary flavonoids, there has been much interest in characterizing the involvement of gut microbiome and identifying key metabolites and their interactions. For example, equol metabolized from soy products is known to have estrogenic activity.

[Reactions]
* Daidzin => Daidzein. Daidzin + H2O <=> Daidzein + beta-D-Glucose (R13051, EC 3.2.1.21). Catalysed by beta-glucosidase: J0J69_10060.
* Genistin => Genistein. Genistin + H2O <=> Genistein + beta-D-Glucose (R13052, EC 3.2.1.21). Catalysed by beta-glucosidase: J0J69_10060.
* Isoquercitrin => Quercetin. Isoquercitrin + H2O <=> Quercetin + beta-D-Glucose (R13065, EC 3.2.1.21). Catalysed by beta-glucosidase: J0J69_10060.
* Naringenin 7-O-beta-D-glucoside => Naringenin. Naringenin 7-O-beta-D-glucoside + H2O <=> Naringenin + beta-D-Glucose (R13081, EC 3.2.1.21). Catalysed by beta-glucosidase: J0J69_10060.

[Compounds on the reference map, across all species]
Oxaloacetate; Quercetin; Naringenin; 4-Hydroxyphenylacetate; Phloretin; Dihydrokaempferol; 3,4-Dihydroxyphenylacetate; Apigenin; Luteolin; Taxifolin; Phloretate; Phloroglucinol; Isoquercitrin; Rutin; Eriodictyol; Kaempferol; Genistein; Naringenin 7-O-beta-D-glucoside; Genistin; Naringin; Daidzein; Daidzin; 3,4-Dihydroxyphenylpropanoate; Puerarin; 4-Hydroxycinnamoylmethane; Equol; Dihydrogenistein; Alphitonin; Maesopsin; (R)-Dihydrodaidzein; (S)-Dihydrodaidzein; (3S,4R)-Tetrahydrodaidzein; O-Desmethylangolensin; 6'-Hydroxy-O-desmethylangolensin; 3-Hydroxyphloretin; 5,7,8-Trihydroxy-2-(4-hydroxyphenyl)-2,3-dihydro-4H-chromen-4-one; (2E,4E)-2,4-Dihydroxy-4-[6-(4-hydroxyphenyl)-2,4-dioxodihydro-2H-pyran-3(4H)-ylidene]but-2-enoate; 5-(4-Hydroxyphenyl)-3-oxovalero-delta-lactone; 5-Hydroxy-5-(4-hydroxyphenyl)-3-oxopentanoate; 4-Hydroxy-4-(4-hydroxyphenyl)-butan-2-one

[Related pathways]
* Citrate cycle (TCA cycle)
